Glycoside Hydrolase family GH43_4
=================================

CAZy family.
Mechanism: Inverting e
Clan: GH-F
3D Structure Status: 5-fold β-propeller
Catalytic Nucleophile/Base: Asp
Catalytic Proton Donor: Glu
Note: Many members have been assigned to subfamilies as described by Mewis et al. (2016) Appl. Environm. Microbiol. 82:1686-1692 (PMID: 26729713).

Activities (name, then the residues and bonds around the reacting bond, then the reactant):
EC 3.2.1.99: arabinan endo-a-1,5-arabinofuranosidase aLAraf 1,5 aLAraf 1,5 aLAraf 1,5 aLAraf H2O
EC 3.2.1.-: arabinan exo-a-1,5-L-arabinofuranosidase [aLAraf 1,5 aLAraf 1,5 aLAraf H2O
Characterized enzymes:
endoarabinanase 43A (Abn43A; Clocl_1869), EC 3.2.1.99 - Acetivibrio clariflavus DSM 19732; GenBank AEV68477.1; UniProt G8LUU7
endo-α-1,5-L-arabinanase (Abn2; YxiA; J3A; BsArb43B; BSU39330) (Arb43B), EC 3.2.1.99 - Bacillus subtilis subsp. subtilis str. 168; GenBank CAB15969.2; UniProt A0A6M4JQW9, A0AAE2VC92, B3FRL6, P42293; PDB 2X8F, 2X8S, 2X8T, 4COT
endo-α-L-arabinofuranosidase (BACINT_02777), EC 3.2.1.99 - Bacteroides intestinalis DSM 17393; GenBank EDV03651.1
endo-α-1,5-L-arabinanase (BT0360; BT_0360) (linear arabinan specific), EC 3.2.1.99 - Bacteroides thetaiotaomicron VPI-5482; GenBank AAO75467.1; UniProt Q8AAV4
endo-α-1,5-L-arabinanase (BT0367; BT_0367) (branched arabinan-specific), EC 3.2.1.99 - Bacteroides thetaiotaomicron VPI-5482; GenBank AAO75474.1; UniProt Q8AAU7
arabinan endo-α-1,5-L-arabinofuranosidase 43A (Abn1; BflsABN43A), EC 3.2.1.99 - Bifidobacterium longum subsp. suis DSM 20211; GenBank WP_032684165.1; UniProt A0A087B7X1
arabinan endo-α-1,5-L-arabinofuranosidase 43B (Abn2; BflsABN43B), EC 3.2.1.99 - Bifidobacterium longum subsp. suis DSM 20211; GenBank WP_032684164.1; UniProt A0A087B7X0
arabinan endo-α-1,5-L-arabinosidase / debranching α-1,2/3-L-arabinofuranosidase (CpAbn43A) (Abn43A), EC 3.2.1.99 - Caldanaerobius polysaccharolyticus ATCC BAA-17; GenBank WP_026486268.1
endo-α-1,5-L-arabinanase (Calhy_1629), EC 3.2.1.99 - Caldicellulosiruptor hydrothermalis 108; GenBank ADQ07344.1; UniProt E4QC52
endo-α-1,5-L-arabinanase (Csac_1560), EC 3.2.1.99 - Caldicellulosiruptor saccharolyticus DSM 8903; GenBank ABP67152.1; UniProt A4XJR7
α-L-arabinase (Dtur_1729), EC 3.2.1.99 - Dictyoglomus turgidum DSM 6724; GenBank ACK43001.1; UniProt B8E3C7
endo-α-1,5-L-arabinanase (AbnA) (extracellular), EC 3.2.1.99 - Geobacillus stearothermophilus T-6 NCIMB 40222; GenBank ACE73680.1; UniProt B3EYN2; PDB 5HO0, 5HO2, 5HO9, 5HOF, 5HP6
arabinanase A (AbnA; HCN73_09295), EC 3.2.1.99 - Lactobacillus crispatus DSM 29598; GenBank MBA2916505.1; UniProt A0A2M9WNX7
arabinanase B (AbnB; HCN73_09330), EC 3.2.1.99 - Lactobacillus crispatus DSM 29598; GenBank MBA2916512.1
endo-α-1,5-L-arabinanase (AbnZ3;YxiA3), EC 3.2.1.99 - Paenibacillus polymyxa Z6; GenBank AHA50064.1; UniProt V5LEX8
endo-α-1,5-L-arabinanase (AbnZ2;Yxia1), EC 3.2.1.99 - Paenibacillus polymyxa Z6; GenBank AHA50063.1; UniProt V5LFQ5
endo-arabinanase (Abn; Tth Abn; Theth_1128), EC 3.2.1.99 - Pseudothermotoga thermarum DSM 5069; GenBank AEH51204.1; UniProt F7YX80
arabinanase (GH43D;RUM_09280) (Ara43D), EC 3.2.1.99 - Ruminococcus champanellensis 18P13 = JCM 17042; GenBank CBL17100.1; UniProt D4LBV5
endo-α-1,5-L-arabinanase (AbnA;TpABN;Tpet_0637), EC 3.2.1.99 - Thermotoga petrophila RKU-1; GenBank ABQ46657.1; UniProt A5IKD4; PDB 4KC7, 4KC8
endo-α-1,5-L-arabinanase (Arn2), EC 3.2.1.99 - uncultured bacterium; GenBank ADB43998.1; UniProt D2XML7
endo-α-1,5-L-arabinanase (Arn2;ARN2) (partial), EC 3.2.1.99 - uncultured rumen bacterium 4KCA[A]
endo-arabinanase (MC68GH43-1), EC 3.2.1.99 - Xylanivirga thermophila; GenBank UKG18727.1
endo-arabinanase (MC72GH43-2), EC 3.2.1.99 - Xylanivirga thermophila; GenBank UKG18730.1
arabinanase 43A (AbnA; G12-10; GH43b(G12); BN138_172) (Abn43A), EC 3.2.1.99 - termite gut metagenome; GenBank CCO20984.1; UniProt S0DDY0
exo-α-L-1,5-arabinanase 43B (G12-19; GH43a(G12); BN138_181) (Abn43B), EC 3.2.1.- - termite gut metagenome; GenBank CCO20993.1; UniProt S0DDV5